Fatty acids biosynthesis in Candidatus Cloacimonas acidaminovorans Evry

Genome GCF_000146065.2 (Other_Bacteria); 9 of 15 orthologous groups present.

- AccB, Biotin carboxyl carrier protein (COG0511): CLOAM_RS08085 (WP_015425411.1, 661 aa), CLOAM_RS08335 (WP_015425462.1, 237 aa)
- FabD, Malonyl CoA-acyl carrier protein transacylase (COG0331; EC 2.3.1.39): CLOAM_RS01210 (WP_015424022.1, 310 aa)
  holo-[ACP] + malonyl-CoA = malonyl-[ACP] + CoA
- FabH, 3-oxoacyl-[acyl-carrier-protein] synthase III (COG0332; EC 2.3.1.41;EC 2.3.1.180): CLOAM_RS01215 (WP_015424023.1, 330 aa), CLOAM_RS03275 (WP_015424433.1, 330 aa)
  a fatty acyl-[ACP] + malonyl-[ACP] + H(+) = a 3-oxoacyl-[ACP] + holo-[ACP] + CO2; malonyl-[ACP] + acetyl-CoA + H(+) = 3-oxobutanoyl-[ACP] + CO2 + CoA
- FabG, 3-oxoacyl-[acyl-carrier-protein] reductase (COG1028; EC 1.1.1.100): CLOAM_RS01205 (WP_015424021.1, 249 aa), CLOAM_RS03240 (WP_015424426.1, 241 aa), CLOAM_RS06800 (WP_015425147.1, 246 aa), CLOAM_RS09025 (WP_015424434.1, 228 aa)
  a (3R)-hydroxyacyl-[ACP] + NADP(+) = a 3-oxoacyl-[ACP] + NADPH + H(+)
- FabA, 3-hydroxymyristoyl/3-hydroxydecanoyl-[acyl carrier protein] dehydratase (COG0764; EC 4.2.1.59): CLOAM_RS06535 (WP_015425092.1, 464 aa)
  a (3R)-hydroxyacyl-[ACP] = a (2E)-enoyl-[ACP] + H2O
- FabB, 3-oxoacyl-[acyl-carrier-protein] synthase (COG0304; EC 2.3.1.41): CLOAM_RS01195 (WP_015424019.1, 413 aa)
  a fatty acyl-[ACP] + malonyl-[ACP] + H(+) = a 3-oxoacyl-[ACP] + holo-[ACP] + CO2
- PaaJ, Acetyl-CoA acetyltransferase (COG0183; EC 2.3.1.9): CLOAM_RS03880 (WP_015424551.1, 398 aa)
  2 acetyl-CoA = acetoacetyl-CoA + CoA
- CaiA, Acyl-CoA dehydrogenase (COG1960; EC 1.3.99.-): CLOAM_RS06045 (WP_015424992.1, 381 aa)
- AcpP, Acyl carrier protein (COG0236): CLOAM_RS01200 (WP_015424020.1, 77 aa)
Not found in this genome: AccA (COG0825), AccC (COG0439), AccD (COG0777), FabI (COG0623), FadB (COG1250), CaiD (COG1024)
